Thiamine metabolism - Rhizobium indigoferae
KEGG pathway rif00730
Organism: Rhizobium indigoferae (Prokaryotes > Bacteria > Alphaproteobacteria > Rhizobium)
Projected from a reference pathway through KEGG orthologs, so not all of it need apply to this organism.
Only part of this genome's gene assignments is listed here.
Class: Metabolism > Metabolism of cofactors and vitamins

Thiamine salvage pathway, HMP/HET => TMP (module M00899, complete in this genome):
1. 5-(2-Hydroxyethyl)-4-methylthiazole => 4-Methyl-5-(2-phosphooxyethyl)thiazole. ATP + 5-(2-Hydroxyethyl)-4-methylthiazole <=> ADP + 4-Methyl-5-(2-phosphooxyethyl)thiazole (R04448, EC 2.7.1.50). Catalysed by hydroxyethylthiazole kinase: thiM (U5G49_004959).
2. New starting compound: 4-Amino-5-hydroxymethyl-2-methylpyrimidine => 4-Amino-2-methyl-5-(phosphooxymethyl)pyrimidine. ATP + 4-Amino-5-hydroxymethyl-2-methylpyrimidine <=> ADP + 4-Amino-2-methyl-5-(phosphooxymethyl)pyrimidine (R03471, EC 2.7.1.49). Catalysed by hydroxymethylpyrimidine/phosphomethylpyrimidine kinase: thiD (U5G49_004961).
3. 4-Amino-2-methyl-5-(phosphooxymethyl)pyrimidine => 4-Amino-5-hydroxymethyl-2-methylpyrimidine diphosphate. ATP + 4-Amino-2-methyl-5-(phosphooxymethyl)pyrimidine <=> ADP + 4-Amino-5-hydroxymethyl-2-methylpyrimidine diphosphate (R04509, EC 2.7.4.7). Catalysed by hydroxymethylpyrimidine/phosphomethylpyrimidine kinase: thiD.
4. 4-Amino-5-hydroxymethyl-2-methylpyrimidine diphosphate + 4-Methyl-5-(2-phosphooxyethyl)thiazole => Thiamin monophosphate. 4-Amino-5-hydroxymethyl-2-methylpyrimidine diphosphate + 4-Methyl-5-(2-phosphooxyethyl)thiazole <=> Diphosphate + Thiamin monophosphate (R03223, EC 2.5.1.3). Catalysed by thiamine-phosphate pyrophosphorylase: U5G49_003654.

Thiamine biosynthesis, archaea, AIR (+ NAD+) => TMP/TPP (module M00896, partly present):
1. Glycine + NAD+ => ADP-5-ethyl-4-methylthiazole-2-carboxylate. Reaction R12026.
2. ADP-5-ethyl-4-methylthiazole-2-carboxylate => 2-(2-Carboxy-4-methylthiazol-5-yl)ethyl phosphate. Reaction R10711.
3. New starting compound: Aminoimidazole ribotide => 4-Amino-2-methyl-5-(phosphooxymethyl)pyrimidine. Aminoimidazole ribotide + S-Adenosyl-L-methionine <=> 4-Amino-2-methyl-5-(phosphooxymethyl)pyrimidine + 5'-Deoxyadenosine + L-Methionine + Formate + CO (R03472, EC 4.1.99.17). Catalysed by phosphomethylpyrimidine synthase: thiC (U5G49_006206).
4. 4-Amino-2-methyl-5-(phosphooxymethyl)pyrimidine => 4-Amino-5-hydroxymethyl-2-methylpyrimidine diphosphate. Reaction R04509 (thiD), as in step 3 of module M00899.
5. 4-Amino-5-hydroxymethyl-2-methylpyrimidine diphosphate + 2-(2-Carboxy-4-methylthiazol-5-yl)ethyl phosphate => Thiamin monophosphate. 4-Amino-5-hydroxymethyl-2-methylpyrimidine diphosphate + 2-(2-Carboxy-4-methylthiazol-5-yl)ethyl phosphate <=> Thiamin monophosphate + Diphosphate + CO2 (R10712, EC 2.5.1.3). Catalysed by thiamine-phosphate pyrophosphorylase: U5G49_003654.
6. Thiamin monophosphate => Thiamin diphosphate. Reaction R00617.

Further reactions:
  Glycine => Iminoglycine. Glycine + Oxygen <=> Iminoglycine + Hydrogen peroxide (R07463, EC 1.4.3.19). Catalysed by glycine oxidase: U5G49_003257.
  Thiamin monophosphate => Thiamine. Thiamin monophosphate + H2O <=> Thiamine + Orthophosphate (R02135, EC 3.1.3.1, 3.1.3.100). Catalysed by alkaline phosphatase: U5G49_004353; ribosome biogenesis GTPase / thiamine phosphate phosphatase: rsgA (U5G49_006191).
  Thiamine => Thiamin diphosphate. ATP + Thiamine <=> AMP + Thiamin diphosphate (R00619, EC 2.7.6.2). Catalysed by thiamine pyrophosphokinase: U5G49_004258.
  Thiamin diphosphate => Thiamin monophosphate. Thiamin diphosphate + H2O <=> Thiamin monophosphate + Orthophosphate (R00615, EC 3.6.1.-). Catalysed by ribosome biogenesis GTPase / thiamine phosphate phosphatase: rsgA.
  Thiamin diphosphate => Thiamin triphosphate. Thiamin diphosphate + ADP <=> Thiamin triphosphate + AMP (R11319, EC 2.7.4.3). Catalysed by adenylate kinase: U5G49_001492.
  Thiamine => 4-Amino-5-hydroxymethyl-2-methylpyrimidine + 5-(2-Hydroxyethyl)-4-methylthiazole. Thiamine + H2O <=> 4-Amino-5-hydroxymethyl-2-methylpyrimidine + 5-(2-Hydroxyethyl)-4-methylthiazole + H+ (R02133, EC 3.5.99.2). Catalysed by thiaminase (transcriptional activator TenA): tenA (U5G49_004639).
  4-Amino-5-aminomethyl-2-methylpyrimidine => 4-Amino-5-hydroxymethyl-2-methylpyrimidine. 4-Amino-5-aminomethyl-2-methylpyrimidine + H2O <=> 4-Amino-5-hydroxymethyl-2-methylpyrimidine + Ammonia (R09993, EC 3.5.99.2). Catalysed by thiaminase (transcriptional activator TenA): tenA.
  D-Glyceraldehyde 3-phosphate + Pyruvate => 1-Deoxy-D-xylulose 5-phosphate. Pyruvate + D-Glyceraldehyde 3-phosphate <=> 1-Deoxy-D-xylulose 5-phosphate + CO2 (R05636, EC 2.2.1.7). Catalysed by 1-deoxy-D-xylulose-5-phosphate synthase: dxs (U5G49_000599).
  [Enzyme]-cysteine + L-Cysteine => [Enzyme]-S-sulfanylcysteine. [Enzyme]-cysteine + L-Cysteine <=> [Enzyme]-S-sulfanylcysteine + L-Alanine (R07460, EC 2.8.1.7). Catalysed by cysteine desulfurase: U5G49_002131.

Modules complete in this genome:
  Thiamine salvage pathway, HMP/HET => TMP (M00899)
